Organism: Spirodela polyrhiza
Source: MapMan bin assignment (MapMan store resource 545)

Genes assigned to this bin (1):
- spipo24g0015600

MapMan bin: Protein biosynthesis > translation initiation > mRNA loading > RNA-cap-binding factor (4EHP)
Identifier: 17.3.2.6
Parent bin: Protein biosynthesis > translation initiation > mRNA loading
